Drought escape (DE) via ABA-dependent pathway

Organism: Marchantia polymorpha
Source: Plant Reactome R-MPO-9928995

Inferred computationally, by protein orthology, from the curated rice pathway; names of forms and residue numbers follow that pathway's proteins.

Part of: Mild drought

Steps (the source gives no order; links and order are inferred where one step's product is used by another):

Reaction 1: Expression of bZIP23 (ABA-dependent)
Outputs: Homologues of OsAREB8
Compartment: nucleoplasm
Where:
  Homologues of OsAREB8 = any of Mp2g22820, Mp2g23600
Next: step 2

Reaction 2: Expression of TOC1 (ABA-dependent)
Outputs: Mp3g09460
Compartment: nucleoplasm
Positive regulators: Homologues of OsAREB8

Reaction 3: Expression of PhyB (ABA-dependent)
Outputs: Mp2g16090
Compartment: nucleoplasm
Inhibited by: ABA
Where:
  ABA = (+)-abscisate

Participating genes (4): Mp2g16090, Mp2g22820, Mp2g23600, Mp3g09460